Organism: Vicia faba var. faba

Inferred computationally, by protein orthology, from the curated rice pathway; names of forms and residue numbers follow that pathway's proteins.

Steps:

1. homogalacturonan + UDP-xyl => xylogalacturonan + UDP
Equation: homogalacturonan + UDP-Xyl -> xylogalacturonan + UDP
Location: Golgi lumen
Catalysed by: xylosyltransferase, UDP-xylosyltransferase activity
Where:
  UDP-Xyl = UDP-alpha-D-xylose(2-)
  xylosyltransferase = any of Homologues of XGD like (LOC_Os06g46700), Homologues of XGD like (LOC_Os07g09050)
  Homologues of XGD like (LOC_Os06g46700) = any of Vfaba.Hedin2.R1.4g180640, Vfaba.Hedin2.R1.4g180560
  Homologues of XGD like (LOC_Os07g09050) = any of Vfaba.Hedin2.R1.Ung083640, Vfaba.Hedin2.R1.2g100600, Vfaba.Hedin2.R1.5g144240

Participating genes (5): Vfaba.Hedin2.R1.2g100600, Vfaba.Hedin2.R1.4g180560, Vfaba.Hedin2.R1.4g180640, Vfaba.Hedin2.R1.5g144240, Vfaba.Hedin2.R1.Ung083640

Pathway: Xylogalacturonan biosynthesis
Plant Reactome R-VFA-5655010; GO: xylogalacturonan metabolic process (GO:0010398)

Parent pathway: Carbohydrate metabolism